MapMan bin: Protein biosynthesis > organelle machinery > plastidial ribosome > large ribosomal subunit proteome > component psRPL15
Species: Brassica rapa
Database: MapMan bin assignment (PLAZA 5.0)
Identifier: 17.7.2.1.13
Parent bin: Protein biosynthesis > organelle machinery > plastidial ribosome > large ribosomal subunit proteome

Genes assigned to this bin (2):
- BraA06t27151Z
- BraA09t38096Z
